One carbon pool by folate - Gracilinanus agilis (agile gracile opossum)
KEGG pathway gas00670
Organism: Gracilinanus agilis (agile gracile opossum) (Eukaryotes > Animals > Mammals > Didelphimorphia)
The steps and any description are KEGG's general ones. This genome's genes are matched to them by orthology.
Class: Metabolism > Metabolism of cofactors and vitamins

[C1-unit interconversion, eukaryotes (module M00141, complete in this genome)]
(1) Tetrahydrofolate <=> 5,10-Methylenetetrahydrofolate. 5,10-Methylenetetrahydrofolate + Glycine + H2O <=> Tetrahydrofolate + L-Serine (R00945, EC 2.1.2.1). Catalysed by glycine hydroxymethyltransferase: 123230689, SHMT1 (123235605), SHMT2 (123251357).
(2) 5,10-Methylenetetrahydrofolate <=> 5,10-Methenyltetrahydrofolate. 5,10-Methylenetetrahydrofolate + NADP+ <=> 5,10-Methenyltetrahydrofolate + NADPH (R01220, EC 1.5.1.5). Catalysed by methylenetetrahydrofolate dehydrogenase (NADP+) / methenyltetrahydrofolate cyclohydrolase / formyltetrahydrofolate synthetase: MTHFD1 (123237742). Alternatively: 5,10-Methylenetetrahydrofolate + NAD+ <=> 5,10-Methenyltetrahydrofolate + NADH (R01218, EC 1.5.1.15). Catalysed by methylenetetrahydrofolate dehydrogenase(NAD+) / 5,10-methenyltetrahydrofolate cyclohydrolase: MTHFD2 (123233069), MTHFD2L (123251355).
(3) 5,10-Methenyltetrahydrofolate <=> 10-Formyltetrahydrofolate. 5,10-Methenyltetrahydrofolate + H2O <=> 10-Formyltetrahydrofolate + H+ (R01655, EC 3.5.4.9). Catalysed by methylenetetrahydrofolate dehydrogenase (NADP+) / methenyltetrahydrofolate cyclohydrolase / formyltetrahydrofolate synthetase: MTHFD1; methylenetetrahydrofolate dehydrogenase(NAD+) / 5,10-methenyltetrahydrofolate cyclohydrolase: MTHFD2, MTHFD2L.
(4) 10-Formyltetrahydrofolate <=> Tetrahydrofolate. Tetrahydrofolate + Formate + ATP <=> ADP + Orthophosphate + 10-Formyltetrahydrofolate (R00943, EC 6.3.4.3). Catalysed by methylenetetrahydrofolate dehydrogenase (NADP+) / methenyltetrahydrofolate cyclohydrolase / formyltetrahydrofolate synthetase: MTHFD1; monofunctional C1-tetrahydrofolate synthase, mitochondrial: MTHFD1L (123243655).

[Methionine degradation (module M00035, complete in this genome)]
(1) L-Methionine => S-Adenosyl-L-methionine. Orthophosphate + Diphosphate + S-Adenosyl-L-methionine <=> ATP + L-Methionine + H2O (R00177, EC 2.5.1.6). Catalysed by S-adenosylmethionine synthetase: MAT2B (123235555), MAT2A (123236675), MAT1A (123238282).
(2) S-Adenosyl-L-methionine => S-Adenosyl-L-homocysteine. S-Adenosyl-L-methionine + DNA cytosine <=> S-Adenosyl-L-homocysteine + 5-Methylcytosine in DNA (R04858, EC 2.1.1.37). Catalysed by DNA (cytosine-5)-methyltransferase 1: 123256256, 123256269; DNA (cytosine-5)-methyltransferase 3: DNMT3B (123233734), DNMT3A (123237095), 123240182.
(3) S-Adenosyl-L-homocysteine => L-Homocysteine. S-Adenosyl-L-homocysteine + H2O <=> Adenosine + L-Homocysteine (R00192, EC 3.13.2.1). Catalysed by adenosylhomocysteinase: AHCY (123235464), 123235620, AHCYL1 (123244035), AHCYL2 (123250470).
(4) L-Serine + L-Homocysteine => L-Cystathionine. L-Serine + L-Homocysteine <=> L-Cystathionine + H2O (R01290, EC 4.2.1.22). Catalysed by cystathionine beta-synthase: CBS (123241643).

[Betaine biosynthesis, choline => betaine (module M00555, complete in this genome)]
(1) Choline => Betaine aldehyde. Choline + Acceptor <=> Betaine aldehyde + Reduced acceptor (R01025, EC 1.1.99.1). Catalysed by choline dehydrogenase: CHDH (123251839).
(2) Betaine aldehyde => Betaine. Betaine aldehyde + NAD+ + H2O <=> Betaine + NADH + 2 H+ (R02565, EC 1.2.1.8). Catalysed by aldehyde dehydrogenase family 7 member A1: ALDH7A1 (123236124). Alternatively: Betaine aldehyde + NADP+ + H2O <=> Betaine + NADPH + 2 H+ (R02566, EC 1.2.1.8). Catalysed by aldehyde dehydrogenase family 7 member A1: ALDH7A1.

[Betaine metabolism, animals, betaine => glycine (module M00974, complete in this genome)]
(1) Betaine => N,N-Dimethylglycine. Betaine + L-Homocysteine <=> N,N-Dimethylglycine + L-Methionine (R02821, EC 2.1.1.5). Catalysed by betaine-homocysteine S-methyltransferase: 123236818.
(2) N,N-Dimethylglycine => Sarcosine. N,N-Dimethylglycine + Tetrahydrofolate + Electron-transferring flavoprotein <=> Sarcosine + 5,10-Methylenetetrahydrofolate + Reduced electron-transferring flavoprotein (R01565, EC 1.5.8.4). Catalysed by dimethylglycine dehydrogenase: DMGDH (123251619).
(3) Sarcosine => Glycine. Sarcosine + Tetrahydrofolate + Electron-transferring flavoprotein <=> Glycine + 5,10-Methylenetetrahydrofolate + Reduced electron-transferring flavoprotein (R00611, EC 1.5.8.3). Catalysed by sarcosine dehydrogenase: SARDH (123237208).

[Further reactions]
L-Cystathionine => L-Cysteine. L-Cystathionine + H2O <=> L-Cysteine + Ammonia + 2-Oxobutanoate (R01001, EC 4.4.1.1). Catalysed by cystathionine gamma-lyase: CTH (123245479).
5-Methyltetrahydrofolate <=> Tetrahydrofolate. 5-Methyltetrahydrofolate + L-Homocysteine <=> Tetrahydrofolate + L-Methionine (R00946, EC 2.1.1.13). Catalysed by 5-methyltetrahydrofolate--homocysteine methyltransferase: MTR (123247429).
Tetrahydrofolate <=> 5,10-Methylenetetrahydrofolate. [Protein]-S8-aminomethyldihydrolipoyllysine + Tetrahydrofolate <=> Dihydrolipoylprotein + 5,10-Methylenetetrahydrofolate + Ammonia (R04125, EC 2.1.2.10). Catalysed by glycine cleavage system T protein (aminomethyltransferase): AMT (123249153).
5,10-Methylenetetrahydrofolate => 5-Methyltetrahydrofolate. 5-Methyltetrahydrofolate + NADP+ <=> 5,10-Methylenetetrahydrofolate + NADPH + H+ (R01224, EC 1.5.1.53). Catalysed by methylenetetrahydrofolate reductase (NADPH): MTHFR (123240311).
5,10-Methylenetetrahydrofolate <=> Dihydrofolate. dUMP + 5,10-Methylenetetrahydrofolate <=> Dihydrofolate + dTMP (R02101, EC 2.1.1.45). Catalysed by thymidylate synthase: TYMS (123231753).
Dihydrofolate <=> Tetrahydrofolate. Tetrahydrofolate + NAD+ <=> Dihydrofolate + NADH + H+ (R00936, EC 1.5.1.3). Catalysed by dihydrofolate reductase: DHFR (123236570), 123254408.
Dihydrofolate <=> Tetrahydrofolate. Tetrahydrofolate + NADP+ <=> Dihydrofolate + NADPH + H+ (R00939, EC 1.5.1.3). Catalysed by dihydrofolate reductase: DHFR, 123254408.
5,10-Methenyltetrahydrofolate => Folinic acid. Folinic acid <=> 5,10-Methenyltetrahydrofolate + H2O (R02300, EC 2.1.2.10). Catalysed by glycine cleavage system T protein (aminomethyltransferase): AMT.
Folinic acid => 5,10-Methenyltetrahydrofolate. ATP + Folinic acid + H+ <=> ADP + Orthophosphate + 5,10-Methenyltetrahydrofolate (R02301, EC 6.3.3.2). Catalysed by 5-formyltetrahydrofolate cyclo-ligase: MTHFS (123238108).
5,10-Methenyltetrahydrofolate => Tetrahydrofolate. 5'-Phosphoribosylglycinamide + 5,10-Methenyltetrahydrofolate + H2O <=> 5'-Phosphoribosyl-N-formylglycinamide + Tetrahydrofolate (R04326, EC 2.1.2.2). Catalysed by phosphoribosylamine--glycine ligase / phosphoribosylglycinamide formyltransferase / phosphoribosylformylglycinamidine cyclo-ligase: GART (123242454).
10-Formyltetrahydrofolate => Tetrahydrofolate. 10-Formyltetrahydrofolate + NADP+ + H2O <=> Tetrahydrofolate + CO2 + NADPH + H+ (R00941, EC 1.5.1.6). Catalysed by formyltetrahydrofolate dehydrogenase: ALDH1L1 (123247283), ALDH1L2 (123250103).
10-Formyltetrahydrofolate <=> Tetrahydrofolate. 10-Formyltetrahydrofolate + 5'-Phosphoribosylglycinamide <=> Tetrahydrofolate + 5'-Phosphoribosyl-N-formylglycinamide (R04325, EC 2.1.2.2). Catalysed by phosphoribosylamine--glycine ligase / phosphoribosylglycinamide formyltransferase / phosphoribosylformylglycinamidine cyclo-ligase: GART.
10-Formyltetrahydrofolate <=> Tetrahydrofolate. 10-Formyltetrahydrofolate + 1-(5'-Phosphoribosyl)-5-amino-4-imidazolecarboxamide <=> Tetrahydrofolate + 1-(5'-Phosphoribosyl)-5-formamido-4-imidazolecarboxamide (R04560, EC 2.1.2.3). Catalysed by phosphoribosylaminoimidazolecarboxamide formyltransferase / IMP cyclohydrolase: ATIC (123240125), 123245945, 123249036.
Glycine + S-Adenosyl-L-methionine => Sarcosine + S-Adenosyl-L-homocysteine. S-Adenosyl-L-methionine + Glycine <=> S-Adenosyl-L-homocysteine + Sarcosine (R00367, EC 2.1.1.20). Catalysed by glycine N-methyltransferase: GNMT (123245665).
L-Homocysteine => L-Methionine. S-Methyl-L-methionine + L-Homocysteine <=> 2 L-Methionine (R11063, EC 2.1.1.10). Catalysed by homocysteine S-methyltransferase: BHMT2 (123236808).
Folate => Tetrahydrofolate. Tetrahydrofolate + 2 NAD+ <=> Folate + 2 NADH + 2 H+ (R00937, EC 1.5.1.3). Catalysed by dihydrofolate reductase: DHFR, 123254408.
Folate => Tetrahydrofolate. Tetrahydrofolate + 2 NADP+ <=> Folate + 2 NADPH + 2 H+ (R00940, EC 1.5.1.3). Catalysed by dihydrofolate reductase: DHFR, 123254408.
Folate <=> Dihydrofolate. Dihydrofolate + NAD+ <=> Folate + NADH + H+ (R02235, EC 1.5.1.3). Catalysed by dihydrofolate reductase: DHFR, 123254408.
Folate <=> Dihydrofolate. Dihydrofolate + NADP+ <=> Folate + NADPH + H+ (R02236, EC 1.5.1.3). Catalysed by dihydrofolate reductase: DHFR, 123254408.

[Other genes on the map]
GLDC (123248408): glycine dehydrogenase (decarboxylating), mitochondrial [K00281; EC 1.4.4.2]
DLD (123249487): dihydrolipoyl dehydrogenase, mitochondrial isoform X1 [K00382; EC 1.8.1.4]

[Modules complete in this genome]
Methionine degradation (M00035)
C1-unit interconversion, eukaryotes (M00141)
Cysteine biosynthesis, homocysteine + serine => cysteine (M00338)
Betaine biosynthesis, choline => betaine (M00555)
Glycine cleavage system (M00621)
Betaine metabolism, animals, betaine => glycine (M00974)
